L-lysine degradation via saccharopine pathway in Mandrillus leucophaeus

Class: Amino-acid degradation. Proteins placed by automatic annotation (unreviewed entries).

Sub-pathway: glutaryl-CoA from L-lysine
Step 6 of 6: dihydrolipoyllysine-residue succinyltransferase (EC 2.3.1.61). Genes: ENSMLEG00000037511.1 (A0A2K5ZFP8)
  N(6)-[(R)-dihydrolipoyl]-L-lysyl-[protein] + succinyl-CoA = N(6)-[(R)-S(8)-succinyldihydrolipoyl]-L-lysyl-[protein] + CoA [RHEA:15213]

Not placed at a step:
Other members. Genes: ENSMLEG00000027988.1 (A0A2K5XWV3)
